Organism: Homo sapiens

Components:
1. OIP5 (Protein Mis18-beta, UniProt O43482)
2. G0S2 (G0/G1 switch protein 2, UniProt P27469)
3. CENPA (Histone H3-like centromeric protein A, UniProt P49450)
4. CAV3 (Caveolin-3, UniProt P56539)
5. MIS18BP1 (Mis18-binding protein 1, UniProt Q6P0N0)
6. CCDC170 (Coiled-coil domain-containing protein 170, UniProt Q8IYT3)
7. HJURP (Holliday junction recognition protein, UniProt Q8NCD3)
8. MIS18A (Protein Mis18-alpha, UniProt Q9NYP9)

hu.MAP: huMAP3_14811.1
Evidence: machine learning method evidence used in automatic assertion (ECO:0008004)

Complex: Predicted complex CAV3-CCDC170-CENPA-G0S2 and others
Complex Portal accession: CPX-21063